Asparagine degradation I

Organism: Picea abies
Source: Plant Reactome R-PAB-1119393; GO: obsolete L-asparagine catabolic process via L-aspartate (GO:0033345)

Inferred computationally, by protein orthology, from the curated rice pathway; names of forms and residue numbers follow that pathway's proteins.

Parent pathway: Amino acid catabolism

Steps in order:

Reaction 1: Asparaginase
Equation: H2O + L-Asn → L-Asp + NH3
Compartment: cytosol
Catalysed by: asparaginase, asparaginase activity (EC 3.5.1.1)
Where:
  L-Asn = L-asparagine zwitterion
  L-Asp = L-aspartate(1-)
  asparaginase = any of Homologues of L-asparaginase precursor protein (LOC_OS04G46370.1), Homologues of asparaginase (LOC_Os04g55710)
  Homologues of L-asparaginase precursor protein (LOC_OS04G46370.1) = any of MA_10436826g0010, MA_10425848g0010, MA_51921g0010, MA_10435256g0010
  Homologues of asparaginase (LOC_Os04g55710) = any of MA_10436826g0010, MA_10425848g0010, MA_51921g0010, MA_10435256g0010
Followed by: step 2
Leads on, in another pathway, to: Aspartate aminotransferase (in Aspartate biosynthesis I); Conversion of L-Glu to L-Asp (in Asparagine biosynthesis)

Reaction 2: Aspartate aminotransferase
Equation: L-Asp + 2OG → L-Glu + OA
Compartment: cytosol
Where:
  2OG = 2-oxoglutarate(2-)
  L-Glu = L-glutamate(1-)
  OA = oxaloacetate(2-)

Members (4): MA_10425848g0010, MA_10435256g0010, MA_10436826g0010, MA_51921g0010